# Protein biosynthesis > ribosome biogenesis

Organism: Cardamine hirsuta
Source: MapMan bin assignment (PLAZA 5.0)

Protein biosynthesis > ribosome biogenesis > rRNA biosynthesis (39):
CARHR000480, CARHR002890, CARHR018290, CARHR025440, CARHR038910, CARHR043150, CARHR045860, CARHR063250, CARHR065220, CARHR078040, CARHR079390, CARHR081810, CARHR084140, CARHR087380, CARHR090510, CARHR092060, CARHR093990, CARHR111040, CARHR133910, CARHR142810, CARHR144210, CARHR167330, CARHR183220, CARHR185770, CARHR192210,
CARHR192670, CARHR194580, CARHR194880, CARHR200900, CARHR202280, CARHR213190, CARHR229290, CARHR233050, CARHR251050, CARHR253570, CARHR265460, CARHR265470, CARHR271080, CARHR281350

Protein biosynthesis > ribosome biogenesis > large ribosomal subunit (LSU) (170):
CARHR034950, CARHR108750, CARHR138530, CARHR237210, CARHR143010, CARHR009660, CARHR081710, CARHR237230, CARHR112350, CARHR050810, CARHR163640, CARHR094130, CARHR067220, CARHR207110, CARHR004090, CARHR092030, CARHR008240, CARHR256200, CARHR143780, CARHR269290, CARHR002150, CARHR165860, CARHR223250, CARHR161430, CARHR019160,
CARHR170130, CARHR062570, CARHR001360, CARHR067530, CARHR134330, CARHR129340, CARHR003820, CARHR131700, CARHR234740, CARHR135440, CARHR083540, CARHR054520, CARHR169080, CARHR028640, CARHR099360, CARHR271090, CARHR035310, CARHR250450, CARHR065370, CARHR002210, CARHR191090, CARHR008290, CARHR265750, CARHR234180, CARHR218130,
CARHR165680, CARHR116410, CARHR220520, CARHR010400, CARHR062810, CARHR132550, CARHR108510, CARHR210450, CARHR224000, CARHR085530, CARHR140120, CARHR170560, CARHR169940, CARHR023730, CARHR110180, CARHR210740, CARHR081290, CARHR015780, CARHR163330, CARHR042410, CARHR224850, CARHR181990, CARHR029430, CARHR280080, CARHR207500,
CARHR080020, CARHR073730, CARHR059970, CARHR098120, CARHR085810, CARHR054330, CARHR120390, CARHR043180, CARHR063830, CARHR138880, CARHR076160, CARHR081630, CARHR081280, CARHR009570, CARHR078580, CARHR131970, CARHR233360, CARHR189660, CARHR159000, CARHR186330, CARHR262470, CARHR047000, CARHR111000, CARHR176200, CARHR115520,
CARHR025030, CARHR186280, CARHR002060, CARHR225580, CARHR084040, CARHR117530, CARHR165560, CARHR216960, CARHR275530, CARHR059570, CARHR083900, CARHR173130, CARHR067200, CARHR127370, CARHR026300, CARHR197750, CARHR134710, CARHR098920, CARHR110190, CARHR131400, CARHR232350, CARHR006760, CARHR089580, CARHR255990, CARHR157760,
CARHR153590, CARHR101860, CARHR151920, CARHR091240, CARHR158060, CARHR139290, CARHR165280, CARHR198790, CARHR134970, CARHR128570, CARHR239300, CARHR262060, CARHR098540, CARHR101180, CARHR071420, CARHR162410, CARHR270460, CARHR244530, CARHR151590, CARHR239880, CARHR021550, CARHR035400, CARHR158420, CARHR163150, CARHR286820,
CARHR025100, CARHR221690, CARHR274350, CARHR026990, CARHR072800, CARHR130400, CARHR134240, CARHR157830, CARHR079960, CARHR160780, CARHR119700, CARHR057990, CARHR099550, CARHR135540, CARHR155630, CARHR233780, CARHR250110, CARHR014750, CARHR208690, CARHR210930

Protein biosynthesis > ribosome biogenesis > small ribosomal subunit (SSU) (126):
CARHR003600, CARHR006290, CARHR007590, CARHR016000, CARHR016440, CARHR016750, CARHR018660, CARHR023140, CARHR023850, CARHR027080, CARHR033420, CARHR038260, CARHR038800, CARHR038830, CARHR047390, CARHR047410, CARHR061950, CARHR065280, CARHR073680, CARHR076040, CARHR076570, CARHR078380, CARHR079020, CARHR079100, CARHR079200,
CARHR081080, CARHR084100, CARHR084590, CARHR085050, CARHR085190, CARHR086060, CARHR086480, CARHR086520, CARHR087880, CARHR093430, CARHR097490, CARHR106570, CARHR107490, CARHR110170, CARHR112530, CARHR118230, CARHR124610, CARHR125190, CARHR125860, CARHR130390, CARHR132320, CARHR132920, CARHR135620, CARHR135680, CARHR136930,
CARHR140950, CARHR143370, CARHR146100, CARHR148820, CARHR152700, CARHR154410, CARHR155990, CARHR157730, CARHR159060, CARHR160850, CARHR162390, CARHR163790, CARHR166490, CARHR170680, CARHR171160, CARHR171400, CARHR172580, CARHR184330, CARHR185000, CARHR186220, CARHR187460, CARHR189790, CARHR192540, CARHR194650, CARHR196430,
CARHR197170, CARHR197580, CARHR198110, CARHR199310, CARHR202940, CARHR203870, CARHR203880, CARHR203890, CARHR205260, CARHR206050, CARHR206830, CARHR206970, CARHR208480, CARHR209410, CARHR210330, CARHR217570, CARHR228840, CARHR233190, CARHR235910, CARHR236220, CARHR237200, CARHR237250, CARHR238640, CARHR239570, CARHR242850,
CARHR242980, CARHR247520, CARHR248140, CARHR250590, CARHR252170, CARHR252600, CARHR260800, CARHR262380, CARHR270360, CARHR270390, CARHR272250, CARHR273440, CARHR274010, CARHR274900, CARHR276080, CARHR276090, CARHR276880, CARHR278050, CARHR281210, CARHR283550, CARHR283890, CARHR285300, CARHR286950, CARHR287080, CARHR291790,
CARHR293590

Protein biosynthesis > ribosome biogenesis > ribosome assembly (1):
CARHR086820

Identifier: 17.1
Parent bin: Protein biosynthesis
Child terms with annotated genes: Protein biosynthesis > ribosome biogenesis > rRNA biosynthesis (39); Protein biosynthesis > ribosome biogenesis > large ribosomal subunit (LSU) (170); Protein biosynthesis > ribosome biogenesis > small ribosomal subunit (SSU) (126); Protein biosynthesis > ribosome biogenesis > ribosome assembly (1)
